Lipopolysaccharide biosynthesis in Alteromonas portus

Class: Bacterial outer membrane biogenesis. Proteins placed by automatic annotation (unreviewed entries).

Member: 3-deoxy-8-phosphooctulonate synthase (EC 2.5.1.55). Genes: kdsA (E5672_04585, A0A4U0ZH39)
  D-arabinose 5-phosphate + phosphoenolpyruvate + H2O = 3-deoxy-alpha-D-manno-2-octulosonate-8-phosphate + phosphate [RHEA:14053]
Member: Kdo2-lipid IVA acyltransferase (EC 2.3.1.241). Genes: lpxL (E5672_10530, A0A4V5NNF3)
  an alpha-Kdo-(2->4)-alpha-Kdo-(2->6)-lipid IVA + a fatty acyl-[ACP] = an alpha-Kdo-(2->4)-alpha-Kdo-(2->6)-(acyl)-lipid IVA + holo-[ACP] [RHEA:69396]
